# Cobalamin transport and metabolism - Ottowia sp. oral taxon 894
KEGG pathway oto04980
Organism: Ottowia sp. oral taxon 894 (Prokaryotes > Bacteria > Betaproteobacteria > Ottowia)
Derived from the reference map by orthology, which does not show that the pathway is active here.
Class: Organismal Systems > Digestive system

## Interactions and regulation (reference wiring, genes placed by orthology)
  ADJ79_04225 [MMAB] activates Cob(II)alamin by binding.
  Cobamide coenzyme activates ADJ79_00060 [MUT].
  Cobamide coenzyme binds ADJ79_00070 [MMAA].
  ADJ79_00070 [MMAA] binds ADJ79_00060 [MUT].

## Genes
  ADJ79_04225: cobalamin adenosyltransferase [K00798; EC 2.5.1.17]
  ADJ79_00070: transporter [K07588; EC 3.6.5.-]
  ADJ79_00060: methylmalonyl-CoA mutase [K01847; EC 5.4.99.2]
  ADJ79_03170: 5-methyltetrahydrofolate--homocysteine methyltransferase [K00548; EC 2.1.1.13]
  ADJ79_05755: 5-methyltetrahydrofolate--homocysteine methyltransferase [K00548; EC 2.1.1.13]
